# Lipopolysaccharide biosynthesis - Candidatus Tenderia electrophaga
KEGG pathway tee00540
Organism: Candidatus Tenderia electrophaga (Prokaryotes > Bacteria > other Gammaproteobacteria > Tenderia)
Projected from a reference pathway through KEGG orthologs, so not all of it need apply to this organism.
Class: Metabolism > Glycan biosynthesis and metabolism

KDO2-lipid A biosynthesis, Raetz pathway, LpxL-LpxM type (module M00060, partly present):
(1) UDP-N-acetyl-alpha-D-glucosamine => UDP-3-O-(3-hydroxytetradecanoyl)-N-acetylglucosamine. (3R)-3-Hydroxytetradecanoyl-[acyl-carrier protein] + UDP-N-acetyl-alpha-D-glucosamine <=> Acyl-carrier protein + UDP-3-O-(3-hydroxytetradecanoyl)-N-acetylglucosamine (R04567, EC 2.3.1.129). Catalysed by UDP-N-acetylglucosamine acyltransferase: Tel_08085.
(2) UDP-3-O-(3-hydroxytetradecanoyl)-N-acetylglucosamine => UDP-3-O-(3-hydroxytetradecanoyl)-D-glucosamine. UDP-3-O-(3-hydroxytetradecanoyl)-N-acetylglucosamine + H2O <=> UDP-3-O-(3-hydroxytetradecanoyl)-D-glucosamine + Acetate (R04587, EC 3.5.1.108). Catalysed by UDP-3-O-[3-hydroxymyristoyl] N-acetylglucosamine deacetylase: Tel_03800.
(3) UDP-3-O-(3-hydroxytetradecanoyl)-D-glucosamine => UDP-2,3-bis(3-hydroxytetradecanoyl)glucosamine. UDP-3-O-(3-hydroxytetradecanoyl)-D-glucosamine + (3R)-3-Hydroxytetradecanoyl-[acyl-carrier protein] <=> UDP-2,3-bis(3-hydroxytetradecanoyl)glucosamine + Acyl-carrier protein (R04550, EC 2.3.1.191). Catalysed by UDP-3-O-[3-hydroxymyristoyl] glucosamine N-acyltransferase: Tel_08075.
(4) UDP-2,3-bis(3-hydroxytetradecanoyl)glucosamine => Lipid X. UDP-2,3-bis(3-hydroxytetradecanoyl)glucosamine + H2O <=> UMP + Lipid X (R04549, EC 3.6.1.54). Catalysed by UDP-2,3-diacylglucosamine hydrolase: Tel_04975.
(5) UDP-2,3-bis(3-hydroxytetradecanoyl)glucosamine + Lipid X => Lipid A disaccharide. UDP-2,3-bis(3-hydroxytetradecanoyl)glucosamine + Lipid X <=> UDP + Lipid A disaccharide (R04606, EC 2.4.1.182). Catalysed by lipid-A-disaccharide synthase: Tel_08090.
(6) Lipid A disaccharide => 2,3,2'3'-Tetrakis(3-hydroxytetradecanoyl)-D-glucosaminyl-1,6-beta-D-glucosamine 1,4'-bisphosphate. ATP + Lipid A disaccharide <=> ADP + 2,3,2'3'-Tetrakis(3-hydroxytetradecanoyl)-D-glucosaminyl-1,6-beta-D-glucosamine 1,4'-bisphosphate (R04657, EC 2.7.1.130). Catalysed by tetraacyldisaccharide 4'-kinase: Tel_09690.
(7) 2,3,2'3'-Tetrakis(3-hydroxytetradecanoyl)-D-glucosaminyl-1,6-beta-D-glucosamine 1,4'-bisphosphate => 3-Deoxy-D-manno-octulosonyl-lipid IV(A). 2,3,2'3'-Tetrakis(3-hydroxytetradecanoyl)-D-glucosaminyl-1,6-beta-D-glucosamine 1,4'-bisphosphate + CMP-3-deoxy-D-manno-octulosonate <=> 3-Deoxy-D-manno-octulosonyl-lipid IV(A) + CMP (R04658, EC 2.4.99.12). Catalysed by 3-deoxy-D-manno-octulosonic-acid transferase: Tel_02950.
(8) 3-Deoxy-D-manno-octulosonyl-lipid IV(A) => KDO2-lipid IVA. 3-Deoxy-D-manno-octulosonyl-lipid IV(A) + CMP-3-deoxy-D-manno-octulosonate <=> KDO2-lipid IVA + CMP (R05074, EC 2.4.99.13). Catalysed by 3-deoxy-D-manno-octulosonic-acid transferase: Tel_02950.
(9) KDO2-lipid IVA => Lauroyl-KDO2-lipid IV(A). Dodecanoyl-[acyl-carrier protein] + KDO2-lipid IVA <=> Lauroyl-KDO2-lipid IV(A) + Acyl-carrier protein (R05146, EC 2.3.1.241). Catalysed by Kdo2-lipid IVA lauroyltransferase/acyltransferase: Tel_02955, Tel_14935.
(10) Lauroyl-KDO2-lipid IV(A) => KDO2-lipid A. Reaction R05075. No gene is listed for this step.

Further reactions:
* 3-Deoxy-D-manno-octulosonyl-lipid IV(A) => 4-O-Phospho-alpha-Kdo-(2->6)-lipid IVA. 3-Deoxy-D-manno-octulosonyl-lipid IV(A) + ATP <=> 4-O-Phospho-alpha-Kdo-(2->6)-lipid IVA + ADP (R09767, EC 2.7.1.166). Catalysed by 3-deoxy-D-manno-octulosonic acid kinase: Tel_02945.
* Octadecanoyl-[acyl-carrier protein] + H. pylori KDO2-lipid IVA <=> Stearoyl-KDO2-lipid IVA + Acyl-carrier protein (R12193, EC 2.3.1.-). Catalysed by Kdo2-lipid IVA lauroyltransferase/acyltransferase: Tel_02955, Tel_14935.
* 3-Deoxy-D-manno-octulosonyl-lipid IV(A) + CMP-3-deoxy-D-manno-octulosonate <=> Di[3-deoxy-D-manno-octulosonyl]-lipid IV(A) + CMP (R06285, EC 2.4.99.13). Catalysed by 3-deoxy-D-manno-octulosonic-acid transferase: Tel_02950.

Other genes on the map:
* Tel_02860: ADP-heptose--LPS heptosyltransferase [K02843; EC 2.4.99.24]
